Organism: Pseudacidovorax intermedius. Proteins placed by automatic annotation (unreviewed entries).

Sub-pathway: 2-hydroxy-3-oxobutyl phosphate from D-ribulose 5-phosphate
Step 1 of 1: 3,4-dihydroxy-2-butanone-4-phosphate synthase (EC 4.1.99.12). Genes: ribB (NS331_03540, A0A147H981), ribB (DFR41_11078, A0A370F845)
  D-ribulose 5-phosphate = (2S)-2-hydroxy-3-oxobutyl phosphate + formate + H(+) [RHEA:18457]

Sub-pathway: 5-amino-6-(D-ribitylamino)uracil from GTP
Step 2 of 4: diaminohydroxyphosphoribosylaminopyrimidine deaminase (EC 3.5.4.26); 5-amino-6-(5-phosphoribosylamino)uracil reductase (EC 1.1.1.193). Genes: NS331_03550 (A0A147H986), DFR41_11080 (A0A370F9Q8)
  2,5-diamino-6-hydroxy-4-(5-phosphoribosylamino)-pyrimidine + H2O + H(+) = 5-amino-6-(5-phospho-D-ribosylamino)uracil + NH4(+) [RHEA:21868]
  5-amino-6-(5-phospho-D-ribitylamino)uracil + NADP(+) = 5-amino-6-(5-phospho-D-ribosylamino)uracil + NADPH + H(+) [RHEA:17845]

Sub-pathway: riboflavin from 2-hydroxy-3-oxobutyl phosphate and 5-amino-6-(D-ribitylamino)uracil
Step 1 of 2: 6,7-dimethyl-8-ribityllumazine synthase (EC 2.5.1.78). Genes: ribH (NS331_12895, A0A147GUP8), ribH (NS331_03535, A0A147H9A4), ribH (DFR41_11077, A0A370FAZ7), ribH (DFR41_102465, A0A370FKY4)
  (2S)-2-hydroxy-3-oxobutyl phosphate + 5-amino-6-(D-ribitylamino)uracil = 6,7-dimethyl-8-(1-D-ribityl)lumazine + phosphate + 2 H2O + H(+) [RHEA:26152]

Not placed at a step:
Other members. Genes: NS331_04180 (A0A147H7R5), DFR41_11932 (A0A370F2A0)

Pathway: riboflavin biosynthesis (cofactor biosynthesis) in Pseudacidovorax intermedius.
